Organism: Petunia axillaris
Source: MapMan bin assignment (PLAZA 5.0)

Subgroup 1 (3):
Peaxi162Scf00016g03449, Peaxi162Scf00152g00729, Peaxi162Scf00003g03027

Subgroup 2 (1):
Peaxi162Scf00058g00314

Nucleotide exchange factor (3):
Peaxi162Scf00015g03116, Peaxi162Scf00235g00623, Peaxi162Scf00339g01121

MapMan bin: Protein homeostasis > protein quality control > mitochondrial Hsp70 chaperone system
Identifier: 19.1.3
Parent bin: Protein homeostasis > protein quality control
Child terms with annotated genes: Protein homeostasis > protein quality control > mitochondrial Hsp70 chaperone system > chaperone (mtHsc70) (3); Protein homeostasis > protein quality control > mitochondrial Hsp70 chaperone system > co-chaperone (Hsp40) (1); Protein homeostasis > protein quality control > mitochondrial Hsp70 chaperone system > nucleotide exchange factor (MGE) (3)
